L-lysine biosynthesis via DAP pathway in Sphingomonas endophytica

Class: Amino-acid biosynthesis. Proteins placed by automatic annotation (unreviewed entries).

Sub-pathway: (S)-tetrahydrodipicolinate from L-aspartate
Step 1 of 4: aspartate kinase (EC 2.7.2.4). Genes: NS334_05915 (A0A147I5V3)
  L-aspartate + ATP = 4-phospho-L-aspartate + ADP [RHEA:23776]
Step 2 of 4: aspartate-semialdehyde dehydrogenase (EC 1.2.1.11). Genes: asd (NS334_11550, A0A147I0C3)
  L-aspartate 4-semialdehyde + phosphate + NADP(+) = 4-phospho-L-aspartate + NADPH + H(+) [RHEA:24284]
Step 3 of 4: 4-hydroxy-tetrahydrodipicolinate synthase (EC 4.3.3.7). Genes: dapA (NS334_10270, A0A147I1Q8)
  L-aspartate 4-semialdehyde + pyruvate = (2S,4S)-4-hydroxy-2,3,4,5-tetrahydrodipicolinate + H2O + H(+) [RHEA:34171]
Step 4 of 4: 4-hydroxy-tetrahydrodipicolinate reductase (EC 1.17.1.8). Genes: dapB (NS334_02350, A0A147I8Y8)
  (S)-2,3,4,5-tetrahydrodipicolinate + NADP(+) + H2O = (2S,4S)-4-hydroxy-2,3,4,5-tetrahydrodipicolinate + NADPH + H(+) [RHEA:35331]
  (S)-2,3,4,5-tetrahydrodipicolinate + NAD(+) + H2O = (2S,4S)-4-hydroxy-2,3,4,5-tetrahydrodipicolinate + NADH + H(+) [RHEA:35323]

Sub-pathway: LL-2,6-diaminopimelate from (S)-tetrahydrodipicolinate (succinylase route)
Step 1 of 3: 2,3,4,5-tetrahydropyridine-2,6-dicarboxylate N-succinyltransferase (EC 2.3.1.117). Genes: dapD (NS334_13035, A0A147HZ47)
  (S)-2,3,4,5-tetrahydrodipicolinate + succinyl-CoA + H2O = (S)-2-succinylamino-6-oxoheptanedioate + CoA [RHEA:17325]
Step 3 of 3: succinyl-diaminopimelate desuccinylase (EC 3.5.1.18). Genes: dapE (NS334_00375, A0A147IA10)
  N-succinyl-(2S,6S)-2,6-diaminopimelate + H2O = (2S,6S)-2,6-diaminopimelate + succinate [RHEA:22608]

Sub-pathway: DL-2,6-diaminopimelate from LL-2,6-diaminopimelate
Step 1 of 1: diaminopimelate epimerase (EC 5.1.1.7). Genes: dapF (NS334_01815, A0A147I9F6)
  (2S,6S)-2,6-diaminopimelate = meso-2,6-diaminopimelate [RHEA:15393]

Sub-pathway: L-lysine from DL-2,6-diaminopimelate
Step 1 of 1: diaminopimelate decarboxylase (EC 4.1.1.20). Genes: lysA (NS334_02520, A0A147I8S3)
  meso-2,6-diaminopimelate + H(+) = L-lysine + CO2 [RHEA:15101]
